EMBL GEMs Zymomonas mobilis subsp mobilis ATCC 10988: Glycine, serine, alanine, and threonine metabolism
Organism: Zymomonas mobilis subsp mobilis ATCC 10988
4 reactions and 4 genes.
The model file names no subsystems; reactions are grouped by the subsystem or pathway that their identifiers have in BiGG, VMH, KEGG or MetaCyc, so a group may be only a fragment of its pathway.

- L-2-Amino-3-oxobutanoate + CoA => Acetyl-CoA + Glycine in the cytosol. Glycine C acetyltransferase  irreversible (EC 2.3.1.37), encoded by WP_041573411.1.
- L-Homoserine + NAD+ <=> L-Aspartate 4-semialdehyde + H+ + NADH in the cytosol. HSDx (EC 1.1.1.3), encoded by WP_014500829.1.
- L-Allo-threonine => Acetaldehyde + Glycine in the cytosol. L-allo-Threonine Aldolase (EC 4.1.2.5), encoded by WP_011241023.1 or WP_011241142.1.
- L-Threonine => Acetaldehyde + Glycine in the cytosol. Threonine aldolase (EC 4.1.2.5), encoded by WP_011241023.1 or WP_011241142.1.

Genes: WP_041573411.1, WP_014500829.1, WP_011241023.1, WP_011241142.1